A KEGG organism pathway
Organism: Baudoinia panamericana (Eukaryotes > Fungi > Ascomycetes > Dothideomycetes)
Genes are placed on KEGG's reference pathway by orthology. The organism may not use every step.
Only part of this genome's gene assignments is listed here.

Reaction sequence 1
1) Acetyl-CoA + Oxaloacetate <=> Citrate. Citrate + CoA <=> Acetyl-CoA + H2O + Oxaloacetate (R00351, EC 2.3.3.1, 2.3.3.5). Catalysed by citrate synthase: BAUCODRAFT_34097; 2-methylcitrate synthase: BAUCODRAFT_124199.
2) Citrate <=> cis-Aconitate. Citrate <=> cis-Aconitate + H2O (R01325, EC 4.2.1.3). Catalysed by aconitate hydratase: BAUCODRAFT_63400.
3) cis-Aconitate <=> Isocitrate. Isocitrate <=> cis-Aconitate + H2O (R01900, EC 4.2.1.3). Catalysed by aconitate hydratase: BAUCODRAFT_63400.
4) Isocitrate => Glyoxylate. Isocitrate <=> Succinate + Glyoxylate (R00479, EC 4.1.3.1). Catalysed by isocitrate/methylisocitrate lyase: BAUCODRAFT_126127, BAUCODRAFT_552469.
5) Acetyl-CoA + Glyoxylate <=> (S)-Malate. (S)-Malate + CoA <=> Acetyl-CoA + H2O + Glyoxylate (R00472, EC 2.3.3.9). Catalysed by malate synthase: BAUCODRAFT_73999.
6) (S)-Malate <=> Oxaloacetate. (S)-Malate + NAD+ <=> Oxaloacetate + NADH + H+ (R00342, EC 1.1.1.37). Catalysed by malate dehydrogenase: BAUCODRAFT_122619.

Reaction sequence 2 (genes listed for only part of it)
1) D-Ribulose 1,5-bisphosphate => 2-Phosphoglycolate + 3-Phospho-D-glycerate. Reaction R03140.
2) 2-Phosphoglycolate => Glycolate. Reaction R01334.
3) Glycolate + Oxygen <=> Glyoxylate + Hydrogen peroxide (R00475, EC 1.1.3.15). Catalysed by (S)-2-hydroxy-acid oxidase: BAUCODRAFT_29908, BAUCODRAFT_35563.
4) Hydrogen peroxide => Oxygen. 2 Hydrogen peroxide <=> Oxygen + 2 H2O (R00009, EC 1.11.1.6). Catalysed by catalase: BAUCODRAFT_183973, BAUCODRAFT_210508, BAUCODRAFT_288212, BAUCODRAFT_30922, BAUCODRAFT_381694.
5) From the product of step 3: Glyoxylate + L-Glutamate => 2-Oxoglutarate + Glycine. Glycine + 2-Oxoglutarate <=> Glyoxylate + L-Glutamate (R00372, EC 2.6.1.44). Catalysed by alanine-glyoxylate transaminase / serine-glyoxylate transaminase / serine-pyruvate transaminase: BAUCODRAFT_33329.
  Alternative to step 5: Glyoxylate => Glycine. L-Alanine + Glyoxylate <=> Pyruvate + Glycine (R00369, EC 2.6.1.44). Catalysed by alanine-glyoxylate transaminase / serine-glyoxylate transaminase / serine-pyruvate transaminase: BAUCODRAFT_33329.
6) Glycine => L-Serine. 5,10-Methylenetetrahydrofolate + Glycine + H2O <=> Tetrahydrofolate + L-Serine (R00945, EC 2.1.2.1). Catalysed by glycine hydroxymethyltransferase: BAUCODRAFT_145600, BAUCODRAFT_148650.
7) L-Serine + Glyoxylate <=> Hydroxypyruvate + Glycine (R00588, EC 2.6.1.45). Catalysed by alanine-glyoxylate transaminase / serine-glyoxylate transaminase / serine-pyruvate transaminase: BAUCODRAFT_33329.
8) Hydroxypyruvate => D-Glycerate. D-Glycerate + NAD+ <=> Hydroxypyruvate + NADH + H+ (R01388, EC 1.1.1.26). Catalysed by glyoxylate reductase: BAUCODRAFT_29293.
9) D-Glycerate => 3-Phospho-D-glycerate. ATP + D-Glycerate <=> ADP + 3-Phospho-D-glycerate (R01514, EC 2.7.1.31). Catalysed by D-glycerate 3-kinase: BAUCODRAFT_75553.
10) From the product of step 7: Glycine => Ammonia. Glycine + Tetrahydrofolate + NAD+ <=> 5,10-Methylenetetrahydrofolate + Ammonia + CO2 + NADH + H+ (R01221, EC 1.4.1.27). Catalysed by glycine cleavage system P protein (glycine dehydrogenase): BAUCODRAFT_273523; dihydrolipoyl dehydrogenase: BAUCODRAFT_576792; glycine cleavage system T protein (aminomethyltransferase): BAUCODRAFT_118996; glycine cleavage system H protein: BAUCODRAFT_120730.

Further reactions
  Acetyl-CoA => Acetoacetyl-CoA. 2 Acetyl-CoA <=> CoA + Acetoacetyl-CoA (R00238, EC 2.3.1.9). Catalysed by acetyl-CoA C-acetyltransferase: BAUCODRAFT_34953, BAUCODRAFT_61941.
  Formate <=> CO2. Formate + NAD+ <=> H+ + CO2 + NADH (R00519, EC 1.17.1.9). Catalysed by formate dehydrogenase: BAUCODRAFT_480175.
  Oxalate => Oxalyl-CoA. ATP + Oxalate + CoA <=> AMP + Diphosphate + Oxalyl-CoA (R01558, EC 6.2.1.8). Catalysed by oxalate---CoA ligase: BAUCODRAFT_67136, BAUCODRAFT_78982.
  Glycolate <=> Glyoxylate. Glycolate + NAD+ <=> Glyoxylate + NADH + H+ (R00717, EC 1.1.1.26). Catalysed by glyoxylate reductase: BAUCODRAFT_29293.
  L-Glutamate => L-Glutamine. ATP + L-Glutamate + Ammonia <=> ADP + Orthophosphate + L-Glutamine (R00253, EC 6.3.1.2). Catalysed by glutamine synthetase: BAUCODRAFT_35773, BAUCODRAFT_38556.
  Acetate => Acetyl-CoA. ATP + Acetate + CoA <=> AMP + Diphosphate + Acetyl-CoA (R00235, EC 6.2.1.1). Catalysed by acetyl-CoA synthetase: BAUCODRAFT_524050.
  4-Hydroxy-2-oxoglutarate <=> Pyruvate + Glyoxylate (R00470, EC 4.1.3.16). Catalysed by 4-hydroxy-2-oxoglutarate aldolase: BAUCODRAFT_150164, BAUCODRAFT_558779, BAUCODRAFT_573577, BAUCODRAFT_68239.
  N-Formylderivatives => Formate. Formamide + H2O <=> Formate + Ammonia (R00524, EC 3.5.1.49). Catalysed by formamidase: BAUCODRAFT_34862.
  N-Formylderivatives => Formate. 10-Formyltetrahydrofolate + H2O <=> Formate + Tetrahydrofolate (R00944, EC 3.5.1.10). Catalysed by formyltetrahydrofolate deformylase: BAUCODRAFT_120339.
  N-Formylderivatives => Formate. L-Formylkynurenine + H2O <=> Formate + L-Kynurenine (R01959, EC 3.5.1.9). Catalysed by kynurenine formamidase: BAUCODRAFT_29193.

This pathway is Glyoxylate and dicarboxylate metabolism - Baudoinia panamericana.
KEGG pathway bcom00630
Class: Metabolism > Carbohydrate metabolism

Modules complete in this genome
  Glyoxylate cycle (M00012)
  Glycine cleavage system (M00621)
